Fanconi anemia pathway - Peromyscus maniculatus bairdii (prairie deer mouse)
KEGG pathway pmav03460
Organism: Peromyscus maniculatus bairdii (prairie deer mouse) (Eukaryotes > Animals > Mammals > Rodents)
Projected from a reference pathway through KEGG orthologs, so not all of it need apply to this organism.
Only part of this genome's gene assignments is listed here.
Class: Genetic Information Processing > Replication and repair

Interactions and regulation (reference wiring, genes placed by orthology):
Key: -> activation, -| inhibition, => induced expression, =| repressed expression, --- binding, -+- dissociation, ..> indirect effect, -/- lost interaction, ... state change.
The complex of Atrip + Atr phosphorylates Fancg and Fanci
Wdr48 -| Fancl
Telo2 -> Atr
The complex of Fancg + Fancl + Cenps/Cenpx + Fancc + Hes1 + Fancf ubiquitinates Fanci and Fancd2
Fancd2 -> Fan1
Fan1 -> the complex of Mlh1 + Pms2
the complex of Blm + Rmi1 + Rmi2 + Top3a/Top3b --- Rpa1/Rpa3

Genes:
Rev3l (102904363): DNA polymerase zeta [K02350; EC 2.7.7.7]
Top3a (102913147): DNA topoisomerase III [K03165; EC 5.6.2.1]
Top3b (102916773): DNA topoisomerase III [K03165; EC 5.6.2.1]
Polh (102912047): DNA polymerase eta [K03509; EC 2.7.7.7]
Poli (102916243): DNA polymerase iota [K03510; EC 2.7.7.7]
Polk (102909725): DNA polymerase kappa [K03511; EC 2.7.7.7]
Rev1 (102927325): DNA repair protein REV1 [K03515; EC 2.7.7.-]
Rad51 (102916624): DNA repair protein RAD51 [K04482]
Hes1 (102919966): hairy and enhancer of split 1 [K06054]
Atr (102915132): (RefSeq) serine\/threonine-protein kinase ATR isoform X1 [K06640; EC 2.7.11.1]
Rpa1 (102905249): replication factor A1 [K07466]
Mlh1 (102903582): DNA mismatch repair protein MLH1 [K08734]
Mus81 (102905592): crossover junction endonuclease MUS81 [K08991; EC 3.1.22.-]
Fancl (102914190): E3 ubiquitin-protein ligase FANCL [K10606; EC 2.3.2.27]
Rpa3 (102921179): replication factor A3 [K10740]
Ercc4 (102921652): DNA excision repair protein ERCC-4 [K10848; EC 3.1.-.-]
Pms2 (102909817): DNA mismatch repair protein PMS2 [K10858]
Rad51c (102925909): RAD51-like protein 2 [K10870]
Fancc (102926621): fanconi anemia group C protein [K10890]
Fancd2 (102928571): fanconi anemia group D2 protein [K10891]
Fancf (102916438): fanconi anemia group F protein [K10893]
Fancg (102911727): fanconi anemia group G protein [K10894]
Fanci (102921793): fanconi anemia group I protein [K10895]
Blm (102911521): bloom syndrome protein [K10901; EC 5.6.2.4]
Atrip (102910978): ATR interacting protein [K10905]
Rmi1 (102913517): RecQ-mediated genome instability protein 1 [K10990]
Telo2 (102925839): (RefSeq) telomere length regulation protein TEL2 homolog isoform X1 [K11137]
Cenps (102904527): (RefSeq) centromere protein S [K11511]
Cenpx (102913114): centromere protein X [K15360]
Wdr48 (102925974): WD repeat-containing protein 48 [K15361]
Fan1 (102921923): fanconi-associated nuclease 1 [K15363; EC 3.1.21.-, 3.1.4.1]
Rmi2 (102906531): RecQ-mediated genome instability protein 2 [K15365]
Poln (102919848): DNA polymerase nu [K16618; EC 2.7.7.7]
